Molybdopterin biosynthesis in Paraburkholderia ribeironis

Class: Cofactor biosynthesis. Proteins placed by automatic annotation (unreviewed entries).

Member: molybdopterin synthase (EC 2.8.1.12). Genes: moaE (BN2475_600087, A0A1N7SF85)
  2 [molybdopterin-synthase sulfur-carrier protein]-C-terminal-Gly-aminoethanethioate + cyclic pyranopterin phosphate + H2O = molybdopterin + 2 [molybdopterin-synthase sulfur-carrier protein]-C-terminal Gly-Gly + 2 H(+) [RHEA:26333]
Member: molybdopterin adenylyltransferase (EC 2.7.7.75). Genes: mogA (BN2475_250024, A0A1N7RYC4)
  molybdopterin + ATP + H(+) = adenylyl-molybdopterin + diphosphate [RHEA:31331]
Member: molybdopterin molybdotransferase (EC 2.10.1.1). Genes: BN2475_600089 (A0A1N7SF54), moeA (BN2475_770035, A0A1N7SJN9)
  adenylyl-molybdopterin + molybdate = Mo-molybdopterin + AMP + H(+) [RHEA:35047]
Member: GTP 3',8-cyclase (EC 4.1.99.22). Genes: moaA (BN2475_770033, A0A1N7SJV8)
  GTP + AH2 + S-adenosyl-L-methionine = (8S)-3',8-cyclo-7,8-dihydroguanosine 5'-triphosphate + 5'-deoxyadenosine + L-methionine + A + H(+) [RHEA:49576]
Member: cyclic pyranopterin monophosphate synthase (EC 4.6.1.17). Genes: moaC (BN2475_470022, A0A1N7S9Z0)
  (8S)-3',8-cyclo-7,8-dihydroguanosine 5'-triphosphate = cyclic pyranopterin phosphate + diphosphate [RHEA:49580]
